Gluconeogenesis in Bucco capensis

Class: Carbohydrate biosynthesis. Proteins placed by automatic annotation (unreviewed entries).

Member: phosphoenolpyruvate carboxykinase (GTP) (EC 4.1.1.32). Genes: Pck1 (BUCCAP_R06149, A0A7K9I0A9)
  oxaloacetate + GTP = phosphoenolpyruvate + GDP + CO2 [RHEA:10388]
  L-seryl-[protein] + GTP = O-phospho-L-seryl-[protein] + GDP + H(+) [RHEA:64020]
Member: fructose-bisphosphatase (EC 3.1.3.11). Genes: Fbp1 (BUCCAP_R08455, A0A7K9HKQ9), Fbp2 (BUCCAP_R08456, A0A7K9HNV1)
  beta-D-fructose 1,6-bisphosphate + H2O = beta-D-fructose 6-phosphate + phosphate [RHEA:11064]
Member: glucose-6-phosphatase (EC 3.1.3.9). Genes: G6pc2 (BUCCAP_R08515, A0A7K9HB77), G6pc (BUCCAP_R12464, A0A7K9HDI8)
  D-glucose 6-phosphate + H2O = D-glucose + phosphate [RHEA:16689]
Member: triose-phosphate isomerase (EC 5.3.1.1); methylglyoxal synthase (EC 4.2.3.3). Genes: Tpi1 (BUCCAP_R01883, A0A7K9HBD5)
  D-glyceraldehyde 3-phosphate = dihydroxyacetone phosphate [RHEA:18585]
  dihydroxyacetone phosphate = methylglyoxal + phosphate [RHEA:17937]
